L-proline biosynthesis III

Organism: Hordeum vulgare subsp. vulgare
Source: BarleyCyc enzyme list, placed on PMN pathways by enzyme name (computationally predicted pathway/genome database)

Identifier: PWY-3341
Pathway class: L-proline Biosynthesis
Evidence in the reference record: experimental
References: PMID 8022935, 1384052, 9576796, 8103048, 15032841, 12602867, 14742440

Summary (from the reference record of this pathway):
In addition to be a major constituent of proteins, proline also acts as an osmotic protectant in bacteria, plants and animals that are under osmotic stress. In Arabidopsis, proline can account for up to 20% of the free amino acid pool after salt stress[PMID 8022935]. There are two alternative routes in proline biosynthesis in higher plants: the ornithine and the glutamate pathways. It is also known that, as in plants, both ornithine and glutamate are precursors of proline biosynthesis in microorganisms and mammals. The plant glutamate pathway differs from that in bacteria and human. In bacteria and human, the conversion of glutamate to glutamate-5-semialdehyde (GSA) is catalyzed by two enzymes via two consecutive reactions, whereas, in higher plants the conversion is catalyzed by a bi-functional enzyme in a single reaction[PMID 1384052]. Many research activities have been devoted to understand the relative contributions of the two alternative pathways to the increased proline accumulations under stress. Measurement of free proline content and gene expression and enzyme activity levels from salt-stress treated plants[PMID 9576796] showed that in young Arabidopsis plants, both the ornithine and the glutamate pathways contribute to the increase of proline level during osmotic stress, whereas, in adult plants, only the glutamate pathway plays an important role in proline accumulation. The decreased ornithine aminotransferase (OAT) and increased pyrroline-5-carboxylate synthetase (P5CS) transcripts level in salt-stressed month bean plants suggested that the glutamate pathway is the major contributor in proline accumulation upon osmotic stress[PMID 8103048]. The same study also found that the glutamate pathway is upregulated under nitrogen limitation, whereas, the ornithine pathway is prominent under high nitrogen input. Studies of transcripts level of P5CS and OAT and their correlations with the free proline content in Medicago, however, suggested that both the ornithine and the glutamate pathways contribute to the osmotic stress-induced proline accumulation[PMID 15032841]. Abscisic acid (ABA) and salt stress stimulate proline biosynthesis in plants[PMID 12602867]. On the other hand, phospholipase D (PLD) was shown a negative regulator of proline biosynthesis in Arabidopsis thaliana[PMID 14742440]. The first reaction catalyzed by P5CS is the rate-limiting step. P5CS is primarily regulated at the transcriptional level[PMID 9351242].

Steps:
1. L-glutamate + ATP => γ-L-glutamyl 5-phosphate + ADP (EC 2.7.2.11; GLUTKIN-RXN)
   enzyme: glutamate 5-kinase, encoded by HORVU.MOREX.r3.3HG0302060, HORVU.MOREX.r3.1HG0073870
2. γ-L-glutamyl 5-phosphate + NADPH + H+ => L-glutamate 5-semialdehyde + phosphate + NADP+ (EC 1.2.1.41; GLUTSEMIALDEHYDROG-RXN)
   enzyme: glutamate-5-semialdehyde dehydrogenase, encoded by HORVU.MOREX.r3.3HG0302060, HORVU.MOREX.r3.1HG0073870
3. L-ornithine + 2-oxoglutarate => L-glutamate + L-glutamate 5-semialdehyde (EC 2.6.1.13; ORNITHINE-GLU-AMINOTRANSFERASE-RXN)
   enzyme: ornithine aminotransferase, encoded by HORVU.MOREX.r3.5HG0508270
4. L-glutamate 5-semialdehyde <=> H+ + H2O + (S)-1-pyrroline-5-carboxylate (SPONTPRO-RXN; spontaneous)
   follows step 2
5. (S)-1-pyrroline-5-carboxylate + NAD(P)H + 2 H+ => L-proline + NAD(P)+ (EC 1.5.1.2; PYRROLINECARBREDUCT-RXN)
   enzyme: pyrroline-5-carboxylate reductase, encoded by HORVU.MOREX.r3.3HG0319810

Genes (4): HORVU.MOREX.r3.3HG0302060, HORVU.MOREX.r3.1HG0073870, HORVU.MOREX.r3.5HG0508270, HORVU.MOREX.r3.3HG0319810
